S-adenosyl-L-methionine biosynthesis in Oceanispirochaeta crateris

Class: Amino-acid biosynthesis. Proteins placed by automatic annotation (unreviewed entries).

Sub-pathway: S-adenosyl-L-methionine from L-methionine
Step 1 of 1: methionine adenosyltransferase (EC 2.5.1.6). Genes: metK (EXM22_05480, A0A5C1QJ30)
  L-methionine + ATP + H2O = S-adenosyl-L-methionine + phosphate + diphosphate [RHEA:21080]
